Pyruvate metabolism in Treponema paraluiscuniculi (strain Cuniculi A)
Subsystem of Path2Models BMID000000141615, a genome-scale metabolic model of Treponema paraluiscuniculi (strain Cuniculi A). It holds 19 reactions and 19 genes.
The model assigns no subsystems; reactions are grouped by the KEGG pathway of their KEGG reaction, so a group may be only a fragment of its pathway. Arrows are two-way because the pipeline did not curate directions.

1. acetyl-CoA:phosphate acetyltransferase (MNXR4502_i), EC 2.3.1.8
   CoA + acetyl phosphate(2-) <=> acetyl-CoA(4-) + phosphate  (intracellular)
   Genes: TPCCA_0094 or MetaCyc_GJC6_97_MONOMER

2. pyruvate:ferredoxin 2-oxidoreductase (CoA-acetylating) (MNXR56605_i), EC 1.2.7.-, 1.2.7.1
   H(+) + CO(2) + reduced ferredoxin + acetyl-CoA(4-) <=> CoA + oxidized ferredoxin + pyruvate  (intracellular)
   Genes: TPCCA_0939 or MetaCyc_GJC6_962_MONOMER

3. ATP:pyruvate,phosphate phosphotransferase (MNXR4389_i), EC 2.7.9.1
   pyruvate + ATP + phosphate <=> H(+) + diphosphate(3-) + AMP + phosphoenolpyruvate  (intracellular)
   Genes: TPCCA_0746 or MetaCyc_GJC6_769_MONOMER

4. GTP:oxaloacetate carboxy-lyase (adding GTP;phosphoenolpyruvate-forming) (MNXR55831_i), EC 4.1.1.32
   H(+) + oxaloacetate + GTP <=> CO(2) + GDP(2-) + phosphoenolpyruvate  (intracellular)
   Genes: TPCCA_0122 or MetaCyc_GJC6_130_MONOMER

5. ITP:oxaloacetate carboxy-lyase (adding ITP; phosphoenolpyruvate-forming) (MNXR57656_i), EC 4.1.1.32, 4.1.1.49
   H(+) + CO(2) + phosphoenolpyruvate + IDP <=> ITP(3-) + oxaloacetate  (intracellular)
   Genes: TPCCA_0122

6. oxaloacetate carboxy-lyase (pyruvate-forming) (MNXR3932_i), EC 1.1.1.38, 1.1.1.40, 4.1.1.-, 4.1.1.3
   H(+) + oxaloacetate <=> CO(2) + pyruvate  (intracellular)
   Genes: TPCCA_0055 or TPCCA_0056 or TPCCA_0057 or MetaCyc_GJC6_57_MONOMER or MetaCyc_GJC6_58_MONOMER or MetaCyc_GJC6_59_MONOMER

7. ATP:oxaloacetate carboxy-lyase (transphosphorylating;phosphoenolpyruvate-forming) (MNXR4383_i), EC 4.1.1.49
   CO(2) + ADP + phosphoenolpyruvate <=> ATP + oxaloacetate  (intracellular)
   Genes: TPCCA_0122

8. phosphate:oxaloacetate carboxy-lyase (adding phosphate;phosphoenolpyruvate-forming) (MNXR4381_i), EC 4.1.1.31
   H(+) + oxaloacetate + phosphate <=> CO(2) + H2O + phosphoenolpyruvate  (intracellular)
   Genes: TPCCA_0122

9. ATP:pyruvate 2-O-phosphotransferase (MNXR4545_i), EC 2.7.1.40
   pyruvate + ATP <=> H(+) + ADP + phosphoenolpyruvate  (intracellular)
   Genes: TPCCA_1010

10. Pyruvate:carbon-dioxide ligase (ADP-forming) (MNXR4112_i), EC 6.4.1.1
   pyruvate + ATP + bicarbonate <=> H(+) + oxaloacetate + ADP + phosphate  (intracellular)
   Genes: TPCCA_0055 or TPCCA_0056 or TPCCA_0057

11. (S)-malate:NAD+ oxidoreductase (MNXR3464_i), EC 1.1.1.299, 1.1.1.37, 1.1.1.38
   H(+) + NADH(2-) + oxaloacetate <=> NAD(+) + (S)-malate  (intracellular)

12. (S)-malate hydro-lyase (fumarate-forming) (MNXR2338_i), EC 4.2.1.2
   H2O + fumarate(2-) <=> (S)-malate  (intracellular)

13. (R)-Lactate:NAD+ oxidoreductase (MNXR3212_i), EC 1.1.1.28
   H(+) + NADH(2-) + pyruvate <=> (R)-lactate + NAD(+)  (intracellular)
   Genes: TPCCA_0037 or MetaCyc_GJC6_38_MONOMER

14. (S)-Lactate:NAD+ oxidoreductase (MNXR3215_i), EC 1.1.1.27
   H(+) + NADH(2-) + pyruvate <=> (S)-lactate + NAD(+)  (intracellular)

15. acetaldehyde:NAD+ oxidoreductase (CoA-acetylating) (MNXR353_i), EC 1.2.1.10
   H(+) + NADH(2-) + acetyl-CoA(4-) <=> CoA + acetaldehyde + NAD(+)  (intracellular)

16. Acetyl-CoA:formate C-acetyltransferase (MNXR4175_i), EC 1.97.1.4, 2.3.1.54
   CoA + pyruvate <=> acetyl-CoA(4-) + formate  (intracellular)

17. Acetate:CoA ligase (ADP-forming) (MNXR9724_i), EC 6.2.1.13
   CoA + acetate + ATP <=> acetyl-CoA(4-) + ADP + phosphate  (intracellular)

18. diphosphate:acetate phosphotransferase (MNXR8294_i), EC 2.7.2.12
   acetyl phosphate(2-) + phosphate <=> diphosphate(3-) + acetate  (intracellular)
   Genes: TPCCA_0476

19. ATP:acetate phosphotransferase (MNXR390_i), EC 2.7.2.1, 2.7.2.15
   acetyl phosphate(2-) + ADP <=> acetate + ATP  (intracellular)
   Genes: TPCCA_0476 or MetaCyc_GJC6_487_MONOMER